Peroxisomal fatty acid beta-oxidation in Rhizophagus irregularis DAOM 197198w

Class: Lipid metabolism. Proteins placed by automatic annotation (unreviewed entries).

Member: acyl-CoA oxidase (EC 1.3.3.6). Genes: RirG_207940 (A0A015ISW7), RirG_183430 (A0A015JYA1), RirG_030820 (A0A015KAT2), RirG_090080 (A0A015LCD0)
  a 2,3-saturated acyl-CoA + O2 = a (2E)-enoyl-CoA + H2O2 [RHEA:38959]
